Organism: Orlajensenia leifsoniae. Proteins placed by automatic annotation (unreviewed entries).

Other members. Genes: E4M00_04870 (A0A4Y9R3K5)

Pathway: phytoene biosynthesis (carotenoid biosynthesis) in Orlajensenia leifsoniae.
